Organism: Mus musculus (translated from human by orthology)
Evidence: text mining, prediction, high-throughput screens or automatic expansion of pathway diagrams; not curated as such by hand

Text-mined or predicted regulation:
1. Transcription factors without a cited paper, each regulates transcription of [this gene product]: Ctcf [ENCODE-proximal, PAZAR, DoRothEA confidence D]; E2f5 [ReMap, DoRothEA confidence D]; Ets1 [PAZAR, DoRothEA confidence D]; Rad21 [ENCODE-proximal]

Target: Efna4
Identifier: O08542
Protein name: Ephrin-A4